A KEGG organism pathway
Organism: Companilactobacillus alimentarius (Prokaryotes > Bacteria > Bacilli > Companilactobacillus)
Projected from a reference pathway through KEGG orthologs, so not all of it need apply to this organism.

Reactions:
* Dihydropteroate => Dihydrofolate. ATP + Dihydropteroate + L-Glutamate <=> ADP + Orthophosphate + Dihydrofolate (R02237, EC 6.3.2.12, 6.3.2.17). Catalysed by dihydrofolate synthase / folylpolyglutamate synthase: LA20249_01575.
* Dihydrofolate <=> Tetrahydrofolate. Tetrahydrofolate + NAD+ <=> Dihydrofolate + NADH + H+ (R00936, EC 1.5.1.3). Catalysed by dihydrofolate reductase: LA20249_02445.
* Dihydrofolate <=> Tetrahydrofolate. Tetrahydrofolate + NADP+ <=> Dihydrofolate + NADPH + H+ (R00939, EC 1.5.1.3). Catalysed by dihydrofolate reductase: LA20249_02445.
* GTP => 2,5-Diamino-6-(5-phospho-D-ribosylamino)pyrimidin-4(3H)-one. GTP + 4 H2O <=> Formate + 2,5-Diamino-6-(5-phospho-D-ribosylamino)pyrimidin-4(3H)-one + 2 Orthophosphate (R00425, EC 3.5.4.25). Catalysed by 3,4-dihydroxy 2-butanone 4-phosphate synthase / GTP cyclohydrolase II: LA20249_02100.
* 7,8-Dihydroneopterin 3'-triphosphate => 6-Carboxy-5,6,7,8-tetrahydropterin. 7,8-Dihydroneopterin 3'-triphosphate + H2O <=> 6-Carboxy-5,6,7,8-tetrahydropterin + Acetaldehyde + Triphosphate (R09959, EC 4.1.2.50). Catalysed by 6-pyruvoyltetrahydropterin/6-carboxytetrahydropterin synthase: LA20249_10155.
* 7,8-Dihydroneopterin 3'-triphosphate => 6-Pyruvoyltetrahydropterin. 7,8-Dihydroneopterin 3'-triphosphate <=> 6-Pyruvoyltetrahydropterin + Triphosphate (R04286, EC 4.2.3.12). Catalysed by 6-pyruvoyltetrahydropterin/6-carboxytetrahydropterin synthase: LA20249_10155.
* Dihydrofolate <=> Folate. Dihydrofolate + NAD+ <=> Folate + NADH + H+ (R02235, EC 1.5.1.3). Catalysed by dihydrofolate reductase: LA20249_02445.
* Folate => Tetrahydrofolate. Tetrahydrofolate + 2 NAD+ <=> Folate + 2 NADH + 2 H+ (R00937, EC 1.5.1.3). Catalysed by dihydrofolate reductase: LA20249_02445.
* Tetrahydrofolate <=> THF-L-glutamate. ATP + Tetrahydrofolate + L-Glutamate <=> ADP + Orthophosphate + THF-L-glutamate (R00942, EC 6.3.2.17). Catalysed by dihydrofolate synthase / folylpolyglutamate synthase: LA20249_01575.
* Folate => Tetrahydrofolate. Tetrahydrofolate + 2 NADP+ <=> Folate + 2 NADPH + 2 H+ (R00940, EC 1.5.1.3). Catalysed by dihydrofolate reductase: LA20249_02445.
* Dihydrofolate <=> Folate. Dihydrofolate + NADP+ <=> Folate + NADPH + H+ (R02236, EC 1.5.1.3). Catalysed by dihydrofolate reductase: LA20249_02445.
* 7,8-Dihydrobiopterin => Tetrahydrobiopterin. Tetrahydrobiopterin + NADP+ <=> 7,8-Dihydrobiopterin + NADPH + H+ (R11765, EC 1.5.1.3). Catalysed by dihydrofolate reductase: LA20249_02445.
* THF-polyglutamate <=> THF-polyglutamate. ATP + THF-polyglutamate(n) + L-Glutamate <=> ADP + Orthophosphate + THF-polyglutamate(n+1) (R04241, EC 6.3.2.17). Catalysed by dihydrofolate synthase / folylpolyglutamate synthase: LA20249_01575.

This pathway is Folate biosynthesis - Companilactobacillus alimentarius.
KEGG pathway lali00790
Class: Metabolism > Metabolism of cofactors and vitamins
